EMBL GEMs Mycetocola miduiensis CGMCC 1 11101: Glycerolipid metabolism
Organism: Mycetocola miduiensis CGMCC 1 11101
3 reactions and 5 genes.
The model file names no subsystems; reactions are grouped by the subsystem or pathway that their identifiers have in BiGG, VMH, KEGG or MetaCyc, so a group may be only a fragment of its pathway.

reaction | equation | compartment | EC | gene rule | PMID
Alcohol dehydrogenase  glycerol  NADP | D-Glyceraldehyde + H+ + NADPH → Glycerol + NADP+ | cytosol | 1.1.1.72 | WP_090711017.1 | -
Dihydroxyacetone kinase | ATP + Dihydroxyacetone → ADP + Dihydroxyacetone phosphate + H+ | cytosol | 2.7.1.29 | WP_090707780.1 or WP_090711407.1 | -
D-Glyceraldehyde dehydrogenase | D-Glyceraldehyde + H2O + NAD+ → (R)-Glycerate + 2 H+ + NADH | cytosol | 1.2.1.3 | WP_090710957.1 or WP_090712683.1 | -